Lipoprotein biosynthesis (diacylglyceryl transfer) in Actinomadura coerulea

Class: Protein modification. Proteins placed by automatic annotation (unreviewed entries).

Member: phosphatidylglycerol--prolipoprotein diacylglyceryl transferase (EC 2.5.1.145). Genes: lgt (BKA00_000806, A0A7X0FVE7)
  L-cysteinyl-[prolipoprotein] + a 1,2-diacyl-sn-glycero-3-phospho-(1'-sn-glycerol) = an S-1,2-diacyl-sn-glyceryl-L-cysteinyl-[prolipoprotein] + sn-glycerol 1-phosphate + H(+) [RHEA:56712]
